Organism: Lotus japonicus
Source: MapMan bin assignment (MapMan store resource 543)

Genes assigned to this bin (2):
- lotjagi6g1v0014400
- lotjagi3g1v0232400

MapMan bin: Secondary metabolism > phenolics > flavonoid biosynthesis > polyketide/acetate pathway > 3-ketoacyl-CoA thiolase (KAT)
Identifier: 9.2.2.1.3
Parent bin: Secondary metabolism > phenolics > flavonoid biosynthesis > polyketide/acetate pathway
